Alpha-ribazole biosynthesis in Paenibacillus oryzae

Class: Nucleoside biosynthesis. Proteins placed by automatic annotation (unreviewed entries).

Sub-pathway: alpha-ribazole from 5,6-dimethylbenzimidazole
Step 1 of 2: nicotinate-nucleotide--dimethylbenzimidazole phosphoribosyltransferase (EC 2.4.2.21). Genes: cobT (A7K91_16880, A0A1A5YMU1)
  5,6-dimethylbenzimidazole + nicotinate beta-D-ribonucleotide = alpha-ribazole 5'-phosphate + nicotinate + H(+) [RHEA:11196]
